L-proline degradation into L-glutamate in Rhodococcus (subgen. Prescottella) agglutinans

Class: Amino-acid degradation. Proteins placed by automatic annotation (unreviewed entries).

Sub-pathway: L-glutamate from L-proline
Step 1 of 2: proline dehydrogenase (EC 1.5.5.2). Genes: EGT67_04545 (A0A3S3ZXE7)
  L-proline + a quinone = (S)-1-pyrroline-5-carboxylate + a quinol + H(+) [RHEA:23784]
Step 2 of 2: L-glutamate gamma-semialdehyde dehydrogenase (EC 1.2.1.88). Genes: pruA (EGT67_04550, A0A3S3AKH2)
  L-glutamate 5-semialdehyde + NAD(+) + H2O = L-glutamate + NADH + 2 H(+) [RHEA:30235]
